Peptidoglycan biosynthesis in Magnetospirillum molischianum DSM 120

Class: Cell wall biogenesis. Proteins placed by automatic annotation (unreviewed entries).

Member: D-alanine--D-alanine ligase (EC 6.3.2.4). Genes: ddl (PHAMO_10065, H8FMQ2)
  2 D-alanine + ATP = D-alanyl-D-alanine + ADP + phosphate + H(+) [RHEA:11224]
Member: UDP-N-acetylmuramate dehydrogenase (EC 1.3.1.98). Genes: murB (PHAMO_10066, H8FMQ3)
  UDP-N-acetyl-alpha-D-muramate + NADP(+) = UDP-N-acetyl-3-O-(1-carboxyvinyl)-alpha-D-glucosamine + NADPH + H(+) [RHEA:12248]
Member: glutamate racemase (EC 5.1.1.3). Genes: murI (PHAMO_220113, H8FRK7), murI (PHAMO_270127, H8FSE8)
  L-glutamate = D-glutamate [RHEA:12813]
Member: UDP-N-acetylmuramoyl-L-alanine--D-glutamate ligase (EC 6.3.2.9). Genes: murD (PHAMO_10070, H8FMQ7)
  UDP-N-acetyl-alpha-D-muramoyl-L-alanine + D-glutamate + ATP = UDP-N-acetyl-alpha-D-muramoyl-L-alanyl-D-glutamate + ADP + phosphate + H(+) [RHEA:16429]
Member: UDP-N-acetylglucosamine 1-carboxyvinyltransferase (EC 2.5.1.7). Genes: murA (PHAMO_170065, H8FNR8)
  phosphoenolpyruvate + UDP-N-acetyl-alpha-D-glucosamine = UDP-N-acetyl-3-O-(1-carboxyvinyl)-alpha-D-glucosamine + phosphate [RHEA:18681]
Member: UDP-N-acetylmuramate--L-alanine ligase (EC 6.3.2.8). Genes: murC (PHAMO_10067, H8FMQ4)
  UDP-N-acetyl-alpha-D-muramate + L-alanine + ATP = UDP-N-acetyl-alpha-D-muramoyl-L-alanine + ADP + phosphate + H(+) [RHEA:23372]
Member: UDP-N-acetylmuramoyl-L-alanyl-D-glutamate--2,6-diaminopimelate ligase (EC 6.3.2.13); UDP-N-acetylmuramoyl-tripeptide--D-alanyl-D-alanine ligase (EC 6.3.2.10). Genes: murF (PHAMO_10072, H8FMQ9)
  UDP-N-acetyl-alpha-D-muramoyl-L-alanyl-D-glutamate + meso-2,6-diaminopimelate + ATP = UDP-N-acetyl-alpha-D-muramoyl-L-alanyl-gamma-D-glutamyl-meso-2,6-diaminopimelate + ADP + phosphate + H(+) [RHEA:23676]
  D-alanyl-D-alanine + UDP-N-acetyl-alpha-D-muramoyl-L-alanyl-gamma-D-glutamyl-meso-2,6-diaminopimelate + ATP = UDP-N-acetyl-alpha-D-muramoyl-L-alanyl-gamma-D-glutamyl-meso-2,6-diaminopimeloyl-D-alanyl-D-alanine + ADP + phosphate + H(+) [RHEA:28374]
Member: peptidoglycan glycosyltransferase (EC 2.4.99.28). Genes: PHAMO_180004 (H8FNU7), mtgA (PHAMO_210284, H8FQY5), PHAMO_280096 (H8FT74), mrdB (PHAMO_510101, H8FX99)
  [GlcNAc-(1->4)-Mur2Ac(oyl-L-Ala-gamma-D-Glu-L-Lys-D-Ala-D-Ala)](n)-di-trans,octa-cis-undecaprenyl diphosphate + beta-D-GlcNAc-(1->4)-Mur2Ac(oyl-L-Ala-gamma-D-Glu-L-Lys-D-Ala-D-Ala)-di-trans,octa-cis-undecaprenyl diphosphate = [GlcNAc-(1->4)-Mur2Ac(oyl-L-Ala-gamma-D-Glu-L-Lys-D-Ala-D-Ala)](n+1)-di-trans,octa-cis-undecaprenyl diphosphate + di-trans,octa-cis-undecaprenyl diphosphate + H(+) [RHEA:23708]
Member: phospho-N-acetylmuramoyl-pentapeptide-transferase (EC 2.7.8.13). Genes: mraY (PHAMO_10071, H8FMQ8)
  UDP-N-acetyl-alpha-D-muramoyl-L-alanyl-gamma-D-glutamyl-meso-2,6-diaminopimeloyl-D-alanyl-D-alanine + di-trans,octa-cis-undecaprenyl phosphate = di-trans,octa-cis-undecaprenyl diphospho-N-acetyl-alpha-D-muramoyl-L-alanyl-D-glutamyl-meso-2,6-diaminopimeloyl-D-alanyl-D-alanine + UMP [RHEA:28386]
Member: undecaprenyldiphospho-muramoylpentapeptide beta-N-acetylglucosaminyltransferase (EC 2.4.1.227). Genes: murG (PHAMO_10068, H8FMQ5)
  di-trans,octa-cis-undecaprenyl diphospho-N-acetyl-alpha-D-muramoyl-L-alanyl-D-glutamyl-meso-2,6-diaminopimeloyl-D-alanyl-D-alanine + UDP-N-acetyl-alpha-D-glucosamine = di-trans,octa-cis-undecaprenyl diphospho-[N-acetyl-alpha-D-glucosaminyl-(1->4)]-N-acetyl-alpha-D-muramoyl-L-alanyl-D-glutamyl-meso-2,6-diaminopimeloyl-D-alanyl-D-alanine + UDP + H(+) [RHEA:31227]
Other members. Genes: PHAMO_30162 (H8FUG8), PHAMO_340132 (H8FV71), mviN (PHAMO_40011, H8FVR2), PHAMO_580052 (H8FXQ8)
